L-histidine biosynthesis in Fibrobacter intestinalis

Class: Amino-acid biosynthesis. Proteins placed by automatic annotation (unreviewed entries).

Sub-pathway: L-histidine from 5-phospho-alpha-D-ribose 1-diphosphate
Step 1 of 9: ATP phosphoribosyltransferase (EC 2.4.2.17). Genes: hisG (SAMN05720469_14612, A0A1M6YPY6)
  1-(5-phospho-beta-D-ribosyl)-ATP + diphosphate = 5-phospho-alpha-D-ribose 1-diphosphate + ATP [RHEA:18473]
Step 2 of 9: phosphoribosyl-ATP diphosphatase (EC 3.6.1.31). Genes: SAMN05720469_14611 (A0A1M6YQ82)
  1-(5-phospho-beta-D-ribosyl)-ATP + H2O = 1-(5-phospho-beta-D-ribosyl)-5'-AMP + diphosphate + H(+) [RHEA:22828]
Step 3 of 9: phosphoribosyl-AMP cyclohydrolase (EC 3.5.4.19); phosphoribosyl-ATP diphosphatase (EC 3.6.1.31). Genes: hisI (SAMN05720469_12242, A0A1M6W762)
  1-(5-phospho-beta-D-ribosyl)-5'-AMP + H2O = 1-(5-phospho-beta-D-ribosyl)-5-[(5-phospho-beta-D-ribosylamino)methylideneamino]imidazole-4-carboxamide [RHEA:20049]
  1-(5-phospho-beta-D-ribosyl)-ATP + H2O = 1-(5-phospho-beta-D-ribosyl)-5'-AMP + diphosphate + H(+) [RHEA:22828]
Step 5 of 9: imidazole glycerol-phosphate synthase (EC 4.3.2.10). Genes: hisF (SAMN05720469_1548, A0A1M6Z7E2)
  5-[(5-phospho-1-deoxy-D-ribulos-1-ylimino)methylamino]-1-(5-phospho-beta-D-ribosyl)imidazole-4-carboxamide + L-glutamine = D-erythro-1-(imidazol-4-yl)glycerol 3-phosphate + 5-amino-1-(5-phospho-beta-D-ribosyl)imidazole-4-carboxamide + L-glutamate + H(+) [RHEA:24793]
Step 5 of 9: imidazole glycerol-phosphate synthase (EC 4.3.2.10); glutaminase (EC 3.5.1.2). Genes: hisH (SAMN05720469_1547, A0A1M6Z7G3)
  5-[(5-phospho-1-deoxy-D-ribulos-1-ylimino)methylamino]-1-(5-phospho-beta-D-ribosyl)imidazole-4-carboxamide + L-glutamine = D-erythro-1-(imidazol-4-yl)glycerol 3-phosphate + 5-amino-1-(5-phospho-beta-D-ribosyl)imidazole-4-carboxamide + L-glutamate + H(+) [RHEA:24793]
  L-glutamine + H2O = L-glutamate + NH4(+) [RHEA:15889]
Step 6 of 9: imidazoleglycerol-phosphate dehydratase (EC 4.2.1.19). Genes: hisB (SAMN05720469_10212, A0A1M6Q9V0)
  D-erythro-1-(imidazol-4-yl)glycerol 3-phosphate = 3-(imidazol-4-yl)-2-oxopropyl phosphate + H2O [RHEA:11040]
Step 7 of 9: histidinol-phosphate transaminase (EC 2.6.1.9). Genes: hisC (SAMN05720469_14413, A0A1M6YKX6)
  L-histidinol phosphate + 2-oxoglutarate = 3-(imidazol-4-yl)-2-oxopropyl phosphate + L-glutamate [RHEA:23744]
Step 9 of 9: histidinol dehydrogenase (EC 1.1.1.23). Genes: hisD (SAMN05720469_1348, A0A1M6XRP2)
  L-histidinol + 2 NAD(+) + H2O = L-histidine + 2 NADH + 3 H(+) [RHEA:20641]
